L-threonine biosynthesis in Aquariibacter albus

Class: Amino-acid biosynthesis. Proteins placed by automatic annotation (unreviewed entries).

Sub-pathway: L-threonine from L-aspartate
Step 1 of 5: aspartate kinase (EC 2.7.2.4). Genes: H4F90_05120 (A0A839HPJ9)
  L-aspartate + ATP = 4-phospho-L-aspartate + ADP [RHEA:23776]
Step 2 of 5: aspartate-semialdehyde dehydrogenase (EC 1.2.1.11). Genes: asd (H4F90_02090, A0A839HIT8)
  L-aspartate 4-semialdehyde + phosphate + NADP(+) = 4-phospho-L-aspartate + NADPH + H(+) [RHEA:24284]
Step 4 of 5: homoserine kinase (EC 2.7.1.39). Genes: thrB (H4F90_05250, A0A839HIQ3)
  L-homoserine + ATP = O-phospho-L-homoserine + ADP + H(+) [RHEA:13985]

Not placed at a step:
Other members. Genes: H4F90_02930 (A0A839HJ55)
